Organism: Microcebus murinus. Proteins placed by automatic annotation (unreviewed entries).

Other members. Genes: NAE1 (A0A8B7ES32), UBA3 (A0A8C5UNJ6), ENSMICG00000048105.1 (A0A8C5Y7V2)

Pathway: protein neddylation (protein modification) in Microcebus murinus.
